Teichoic acid biosynthesis in Paenibacillus oryzae

Class: Cell wall biogenesis. Proteins placed by automatic annotation (unreviewed entries).

Member: N-acetylglucosaminyldiphosphoundecaprenol N-acetyl-beta-D-mannosaminyltransferase (EC 2.4.1.187). Genes: A7K91_06390 (A0A1A5YDV2)
  UDP-N-acetyl-alpha-D-mannosamine + N-acetyl-alpha-D-glucosaminyl-di-trans,octa-cis-undecaprenyl diphosphate = N-acetyl-beta-D-mannosaminyl-(1->4)-N-acetyl-alpha-D-glucosaminyl di-trans,octa-cis-undecaprenyl diphosphate + UDP + H(+) [RHEA:16053]
